A KEGG organism pathway
Organism: Citrifermentans bremense (Prokaryotes > Bacteria > Thermodesulfobacteriota > Citrifermentans)
Derived from the reference map by orthology, which does not show that the pathway is active here.

Reaction sequence 1:
1. Pyruvate + Thiamin diphosphate => 2-(alpha-Hydroxyethyl)thiamine diphosphate. Pyruvate + Thiamin diphosphate <=> 2-(alpha-Hydroxyethyl)thiamine diphosphate + CO2 (R00014, EC 1.2.4.1). Catalysed by pyruvate dehydrogenase E1 component subunit alpha: bkdA (GEOBRER4_04560), pdhA (GEOBRER4_21110); pyruvate dehydrogenase E1 component subunit beta: bkdB (GEOBRER4_04570), pdhB (GEOBRER4_21100).
2. 2-(alpha-Hydroxyethyl)thiamine diphosphate + Enzyme N6-(lipoyl)lysine <=> [Dihydrolipoyllysine-residue acetyltransferase] S-acetyldihydrolipoyllysine + Thiamin diphosphate (R03270, EC 1.2.4.1). Catalysed by pyruvate dehydrogenase E1 component subunit alpha: bkdA, pdhA; pyruvate dehydrogenase E1 component subunit beta: bkdB, pdhB.
3. [Dihydrolipoyllysine-residue acetyltransferase] S-acetyldihydrolipoyllysine <=> Acetyl-CoA + Enzyme N6-(dihydrolipoyl)lysine. Acetyl-CoA + Enzyme N6-(dihydrolipoyl)lysine <=> CoA + [Dihydrolipoyllysine-residue acetyltransferase] S-acetyldihydrolipoyllysine (R02569, EC 2.3.1.12). Catalysed by pyruvate dehydrogenase E2 component (dihydrolipoyllysine-residue acetyltransferase): bkdF (GEOBRER4_04580), aceF (GEOBRER4_21090).
- Alternative to steps 1-3: Pyruvate => Acetyl-CoA. Pyruvate + CoA + NAD+ <=> Acetyl-CoA + CO2 + NADH + H+ (R00209, EC 1.2.1.104). Catalysed by pyruvate dehydrogenase E1 component subunit alpha: bkdA, pdhA; pyruvate dehydrogenase E1 component subunit beta: bkdB, pdhB; dihydrolipoyl dehydrogenase: lpdA-1 (GEOBRER4_07120); pyruvate dehydrogenase E2 component (dihydrolipoyllysine-residue acetyltransferase): bkdF, aceF. Alternatively: 2 Reduced ferredoxin + Acetyl-CoA + CO2 + 2 H+ <=> 2 Oxidized ferredoxin + Pyruvate + CoA (R01196, EC 1.2.7.11). Catalysed by 2-oxoglutarate/2-oxoacid ferredoxin oxidoreductase subunit alpha: vorA (GEOBRER4_11170), korA (GEOBRER4_13000); 2-oxoglutarate/2-oxoacid ferredoxin oxidoreductase subunit beta: vorB (GEOBRER4_11180), korB (GEOBRER4_13010).
4. Enzyme N6-(dihydrolipoyl)lysine <=> Enzyme N6-(lipoyl)lysine. Enzyme N6-(dihydrolipoyl)lysine + NAD+ <=> Enzyme N6-(lipoyl)lysine + NADH + H+ (R07618, EC 1.8.1.4). Catalysed by dihydrolipoyl dehydrogenase: lpdA-1.

Reaction sequence 2:
1. Acetyl-CoA <=> Acetyl phosphate. Acetyl-CoA + Orthophosphate <=> CoA + Acetyl phosphate (R00230, EC 2.3.1.8). Catalysed by phosphate acetyltransferase: pta (GEOBRER4_21290).
2. Acetyl phosphate <=> Acetate. ATP + Acetate <=> ADP + Acetyl phosphate (R00315, EC 2.7.2.1). Catalysed by acetate kinase: ackA_1 (GEOBRER4_03300), ackA_2 (GEOBRER4_21300).

Reaction sequence 3:
1. (S)-Malate <=> Pyruvate + CO2. (S)-Malate + NADP+ <=> Pyruvate + CO2 + NADPH + H+ (R00216, EC 1.1.1.40). Catalysed by malate dehydrogenase (oxaloacetate-decarboxylating)(NADP+): maeB_1 (GEOBRER4_23420), maeB_2 (GEOBRER4_28030), maeB_3 (GEOBRER4_29670).
2. Pyruvate <=> Phosphoenolpyruvate. ATP + Pyruvate + Orthophosphate <=> AMP + Phosphoenolpyruvate + Diphosphate (R00206, EC 2.7.9.1). Catalysed by pyruvate, orthophosphate dikinase: ppdK (GEOBRER4_06500).

Further reactions:
- Oxaloacetate <=> (S)-Malate. (S)-Malate + NAD+ <=> Oxaloacetate + NADH + H+ (R00342, EC 1.1.1.37). Catalysed by malate dehydrogenase: mdh (GEOBRER4_12980).
- Phosphoenolpyruvate => Pyruvate. ATP + Pyruvate <=> ADP + Phosphoenolpyruvate (R00200, EC 2.7.1.40). Catalysed by pyruvate kinase: pyk (GEOBRER4_29290).
- Acetyl phosphate => Acetate. Acetyl phosphate + H2O <=> Acetate + Orthophosphate (R00317, EC 3.6.1.7). Catalysed by acylphosphatase: acyP (GEOBRER4_08240).
- Acetyl-CoA => Acetate. Acetyl-CoA + H2O <=> CoA + Acetate (R00227, EC 3.1.2.1). Catalysed by acetyl-CoA hydrolase: ato-1_1 (GEOBRER4_04660), ato-1_2 (GEOBRER4_07930), ato-2 (GEOBRER4_37860).
- Acetate <=> Acetyl adenylate. ATP + Acetate <=> Diphosphate + Acetyl adenylate (R00316, EC 6.2.1.1). Catalysed by acetyl-CoA synthetase: acsA_1 (GEOBRER4_04180), acsA_2 (GEOBRER4_23790).
- Acetyl adenylate <=> Acetyl-CoA. Acetyl adenylate + CoA <=> AMP + Acetyl-CoA (R00236, EC 6.2.1.1). Catalysed by acetyl-CoA synthetase: acsA_1, acsA_2.
- Acetyl-CoA => Acetoacetyl-CoA. 2 Acetyl-CoA <=> CoA + Acetoacetyl-CoA (R00238, EC 2.3.1.9). Catalysed by acetyl-CoA C-acetyltransferase: thlA_1 (GEOBRER4_13880), thlA_2 (GEOBRER4_29630).
- Acetyl-CoA => (R)-2-Hydroxybutane-1,2,4-tricarboxylate. Acetyl-CoA + H2O + 2-Oxoglutarate <=> (R)-2-Hydroxybutane-1,2,4-tricarboxylate + CoA (R00271, EC 2.3.3.14). Catalysed by homocitrate synthase NifV: nifV (GEOBRER4_11490).
- Pyruvate => Oxaloacetate. ATP + Pyruvate + HCO3- <=> ADP + Orthophosphate + Oxaloacetate (R00344, EC 6.4.1.1). Catalysed by pyruvate carboxylase: pyc (GEOBRER4_02690).
- Acetyl-CoA => Malonyl-CoA. ATP + Acetyl-CoA + HCO3- <=> ADP + Orthophosphate + Malonyl-CoA (R00742, EC 6.4.1.2). Catalysed by acetyl-CoA carboxylase, biotin carboxylase subunit: accC (GEOBRER4_25830); acetyl-CoA carboxylase carboxyl transferase subunit alpha: accA (GEOBRER4_11130); acetyl-CoA carboxylase carboxyl transferase subunit beta: accD (GEOBRER4_08600); acetyl-CoA carboxylase biotin carboxyl carrier protein: accB (GEOBRER4_25840).
- Acetyl-CoA => alpha-Isopropylmalate. alpha-Isopropylmalate + CoA <=> Acetyl-CoA + 3-Methyl-2-oxobutanoic acid + H2O (R01213, EC 2.3.3.13). Catalysed by 2-isopropylmalate synthase: leuA (GEOBRER4_14870), cimA (GEOBRER4_28600).
- Oxaloacetate <=> Phosphoenolpyruvate. ATP + Oxaloacetate <=> ADP + Phosphoenolpyruvate + CO2 (R00341, EC 4.1.1.49). Catalysed by phosphoenolpyruvate carboxykinase (ATP): pckA2 (GEOBRER4_07390).
- Phosphoenolpyruvate => Pyruvate. Nucleoside triphosphate + Pyruvate <=> NDP + Phosphoenolpyruvate (R02320, EC 2.7.1.40). Catalysed by pyruvate kinase: pyk.
- Oxaloacetate <=> Phosphoenolpyruvate. GTP + Oxaloacetate <=> GDP + Phosphoenolpyruvate + CO2 (R00431, EC 4.1.1.32). Catalysed by phosphoenolpyruvate carboxykinase (GTP): pckG (GEOBRER4_07400).
- Oxaloacetate <=> Phosphoenolpyruvate. ITP + Oxaloacetate <=> IDP + Phosphoenolpyruvate + CO2 (R00726, EC 4.1.1.32). Catalysed by phosphoenolpyruvate carboxykinase (GTP): pckG.
- Oxaloacetate => Pyruvate. Oxaloacetate + 2 Sodium cation <=> Pyruvate + CO2 + 2 Sodium cation (R12212, EC 7.2.4.2). Catalysed by oxaloacetate decarboxylase (Na+ extruding) subunit alpha: GEOBRER4_29680.
- (S)-Malate <=> Fumarate. (S)-Malate <=> Fumarate + H2O (R01082, EC 4.2.1.2). Catalysed by fumarate hydratase, class I: fumB (GEOBRER4_32460).
- (S)-Lactate <=> (R)-Lactate (R01450, EC 5.1.2.1). Catalysed by lactate racemase: GEOBRER4_05710.
- Ethanol <=> Acetaldehyde. Ethanol + NADP+ <=> Acetaldehyde + NADPH + H+ (R00746, EC 1.1.1.2). Catalysed by alcohol dehydrogenase (NADP+): mtd (GEOBRER4_12620).
- Ethanol <=> Acetaldehyde. Ethanol + NAD+ <=> Acetaldehyde + NADH + H+ (R00754, EC 1.1.1.1). Catalysed by alcohol dehydrogenase: dhaT (GEOBRER4_27740).
- (R)-S-Lactoylglutathione => (R)-Lactate. (R)-S-Lactoylglutathione + H2O <=> Glutathione + (R)-Lactate (R01736, EC 3.1.2.6). Catalysed by hydroxyacylglutathione hydrolase: ycbL (GEOBRER4_24870).
- (R)-S-Lactoylglutathione <=> Methylglyoxal. (R)-S-Lactoylglutathione <=> Glutathione + Methylglyoxal (R02530, EC 4.4.1.5). Catalysed by lactoylglutathione lyase: GEOBRER4_06350.

Name of this pathway: Pyruvate metabolism - Citrifermentans bremense
KEGG pathway gbn00620
Class: Metabolism > Carbohydrate metabolism

Modules complete in this genome:
- Phosphate acetyltransferase-acetate kinase pathway, acetyl-CoA => acetate (M00579)
- Pyruvate oxidation, pyruvate => acetyl-CoA (M00307)
- CAM (Crassulacean acid metabolism), light (M00169)
